Organism: Blyttiomyces helicus. Proteins placed by automatic annotation (unreviewed entries).

Sub-pathway: S-methyl-5-thio-alpha-D-ribose 1-phosphate from S-methyl-5'-thioadenosine (phosphorylase route)
Step 1 of 1: S-methyl-5'-thioadenosine phosphorylase (EC 2.4.2.28). Genes: BDK51DRAFT_44767 (A0A4P9VWL0)
  S-methyl-5'-thioadenosine + phosphate = 5-(methylsulfanyl)-alpha-D-ribose 1-phosphate + adenine [RHEA:11852]

Pathway: L-methionine biosynthesis via salvage pathway (amino-acid biosynthesis) in Blyttiomyces helicus.
